# RNA biosynthesis > DNA-dependent RNA polymerase (Pol) complexes > Pol II catalytic components > subunit 2

Organism: Sequoiadendron giganteum
Source: MapMan bin assignment (PLAZA 5.0)

Genes assigned to this bin (1):
- SEGI_37407

Identifier: 15.1.2.2
Parent bin: RNA biosynthesis > DNA-dependent RNA polymerase (Pol) complexes > Pol II catalytic components
